A KEGG organism pathway
Organism: Candidatus Nasuia deltocephalinicola (Prokaryotes > Bacteria > Betaproteobacteria > Nasuia)
Projected from a reference pathway through KEGG orthologs, so not all of it need apply to this organism.
Only part of this genome's gene assignments is listed here.

Reactions:
* GTP => Formamidopyrimidine nucleoside triphosphate. GTP + H2O <=> Formamidopyrimidine nucleoside triphosphate (R00428, EC 3.5.4.16). Catalysed by GTP cyclohydrolase IB: folE (NASALF_073).
* Formamidopyrimidine nucleoside triphosphate => 2,5-Diaminopyrimidine nucleoside triphosphate. Formamidopyrimidine nucleoside triphosphate + H2O <=> 2,5-Diaminopyrimidine nucleoside triphosphate + Formate (R05046, EC 3.5.4.16). Catalysed by GTP cyclohydrolase IB: folE.
* 2,5-Diaminopyrimidine nucleoside triphosphate <=> 2,5-Diamino-6-(5'-triphosphoryl-3',4'-trihydroxy-2'-oxopentyl)-amino-4-oxopyrimidine (R05048, EC 3.5.4.16). Catalysed by GTP cyclohydrolase IB: folE.
* 2,5-Diamino-6-(5'-triphosphoryl-3',4'-trihydroxy-2'-oxopentyl)-amino-4-oxopyrimidine => 7,8-Dihydroneopterin 3'-triphosphate. 7,8-Dihydroneopterin 3'-triphosphate + H2O <=> 2,5-Diamino-6-(5'-triphosphoryl-3',4'-trihydroxy-2'-oxopentyl)-amino-4-oxopyrimidine (R04639, EC 3.5.4.16). Catalysed by GTP cyclohydrolase IB: folE.

Name of this pathway: Folate biosynthesis - Candidatus Nasuia deltocephalinicola
KEGG pathway ndl00790
Class: Metabolism > Metabolism of cofactors and vitamins
